RNA > regulation of transcription > ARR;hormone metabolism > cytokinin
Chlamydomonas reinhardtii, MapMan bin assignment (MapMan 3, JGI v5.5)

Parent bin: RNA > regulation of transcription > ARR;hormone metabolism
Child terms with annotated genes: RNA > regulation of transcription > ARR;hormone metabolism > cytokinin > signal transduction (1)

RNA > regulation of transcription > ARR;hormone metabolism > cytokinin > signal transduction (1):
CHLRE_05g243000v5
